Trehalose biosynthesis in Kaistia soli DSM 19436

Class: Glycan biosynthesis. Proteins placed by automatic annotation (unreviewed entries).

Other members. Genes: SAMN02745157_3949 (A0A1M5IN60)
